Organism: Aquihabitans G128, genome GCF_019048865.1 (Actinomycetota); 11 of 14 orthologous groups of one pathway present.

- GlnS, Glutamyl-tRNA synthetase (COG0008; EC 6.1.1.17): KSP35_RS09915 (WP_217001372.1, 472 aa), KSP35_RS15135 (WP_216996659.1, 304 aa)
- HemA, Glutamyl-tRNA reductase (COG0373; EC 1.2.1.70): KSP35_RS17535 (WP_256444502.1, 421 aa)
- HemL, Glutamate-1-semialdehyde aminotransferase (COG0001; EC 5.4.3.8): KSP35_RS11225 (WP_217001828.1, 456 aa), KSP35_RS17595 (WP_254126829.1, 428 aa)
- HemB, Delta-aminolevulinic acid dehydratase (porphobilinogen synthase) (COG0113; EC 4.2.1.24): KSP35_RS17590 (WP_216997100.1, 326 aa)
- HemC, Porphobilinogen deaminase (COG0181; EC 2.5.1.61): KSP35_RS25110 (WP_256444578.1, 84 aa)
- HemD, Uroporphyrinogen-III synthase (COG1587; EC 4.2.1.75): KSP35_RS17555 (WP_216997094.1, 488 aa)
- HemE, Uroporphyrinogen-III decarboxylase (COG0407; EC 4.1.1.37): KSP35_RS11690 (WP_217001999.1, 345 aa)
- HemN, Coproporphyrinogen III oxidase, SAM-dependent (COG0635; EC 1.3.98.3): KSP35_RS01515 (WP_216998487.1, 352 aa)
- HemY, Protoporphyrinogen IX oxidase (COG1232; EC 1.3.3.4): KSP35_RS02340 (WP_216998638.1, 408 aa), KSP35_RS04615 (WP_216999336.1, 533 aa), KSP35_RS11670 (WP_217001993.1, 232 aa), KSP35_RS11700 (WP_217002003.1, 503 aa), KSP35_RS19455 (WP_216997424.1, 549 aa)
- HemH, Protoheme ferro-lyase (ferrochelatase) (COG0276; EC 4.99.1.1): KSP35_RS11695 (WP_217002001.1, 310 aa)
- CysG2, Siroheme synthase (precorrin-2 oxidase/ferrochelatase domain) (COG1648; EC 1.3.1.76): KSP35_RS17530 (WP_216997090.1, 188 aa)
Not found in this genome: HemF (COG0408), FldA (COG0716), HemJ (COG1981)

Pathway or system: Heme biosynthesis.
